D-glucarate degradation in Ramlibacter tataouinensis TTB310

Class: Carbohydrate acid metabolism. Proteins placed by automatic annotation (unreviewed entries).

Sub-pathway: 2,5-dioxopentanoate from D-glucarate
Step 2 of 2: 5-dehydro-4-deoxyglucarate dehydratase (EC 4.2.1.41). Genes: Rta_19100 (F5XX57)
  5-dehydro-4-deoxy-D-glucarate + H(+) = 2,5-dioxopentanoate + CO2 + H2O [RHEA:24608]
